AGORA2 Paeniclostridium sordellii MGYG HGUT 00157: Galactose metabolism
Organism: Paeniclostridium sordellii MGYG HGUT 00157
6 reactions and 10 genes.
Reactions are grouped by the subsystem they have in other AGORA2 strains.

1. UTP-Glucose-1-Phosphate Uridylyltransferase (GALU), EC 2.7.7.9
   D-Glucose 1-phosphate + H+ + UTP ⇌ Diphosphate + UDPglucose  (cytoplasm)
   Genes: Paeniclostridium_sordellii_MGYG_HGUT_00157__.RAST.CDS.1352 or Paeniclostridium_sordellii_MGYG_HGUT_00157__.RAST.CDS.1860 or Paeniclostridium_sordellii_MGYG_HGUT_00157__.RAST.CDS.187

2. UDPglucose 4-Epimerase (UDPG4E), EC 5.1.3.2
   UDPglucose ⇌ UDP-D-galactose(2-)  (cytoplasm)
   Genes: Paeniclostridium_sordellii_MGYG_HGUT_00157__.RAST.CDS.268 or Paeniclostridium_sordellii_MGYG_HGUT_00157__.RAST.CDS.186

3. Galactose-1-Phosphate Uridylyltransferase (GALT), EC 2.7.7.10, 2.7.7.64
   D-galactopyranose 1-phosphate + H+ + UTP ⇌ Diphosphate + UDP-D-galactose(2-)  (cytoplasm)
   Genes: Paeniclostridium_sordellii_MGYG_HGUT_00157__.RAST.CDS.1619 or Paeniclostridium_sordellii_MGYG_HGUT_00157__.RAST.CDS.2592

4. b-galactosidase (LACZ), EC 3.2.1.23
   H2O + Lactose → D-Galactose + D-glucose  (cytoplasm)
   Genes: Paeniclostridium_sordellii_MGYG_HGUT_00157__.RAST.CDS.2916

5. Galactokinase (GALK), EC 2.7.1.6
   ATP + D-Galactose → ADP + D-galactopyranose 1-phosphate + H+  (cytoplasm)
   Genes: Paeniclostridium_sordellii_MGYG_HGUT_00157__.RAST.CDS.2591

6. Tagatose-bisphosphate aldolase (TGBPA), EC 4.1.2.40
   D-Tagatose 1,6-biphosphate ⇌ Dihydroxyacetone phosphate + Glyceraldehyde 3-phosphate  (cytoplasm)
   Genes: Paeniclostridium_sordellii_MGYG_HGUT_00157__.RAST.CDS.1970

Genes: Paeniclostridium_sordellii_MGYG_HGUT_00157__.RAST.CDS.2591, Paeniclostridium_sordellii_MGYG_HGUT_00157__.RAST.CDS.1619, Paeniclostridium_sordellii_MGYG_HGUT_00157__.RAST.CDS.2592, Paeniclostridium_sordellii_MGYG_HGUT_00157__.RAST.CDS.1352, Paeniclostridium_sordellii_MGYG_HGUT_00157__.RAST.CDS.1860, Paeniclostridium_sordellii_MGYG_HGUT_00157__.RAST.CDS.187, Paeniclostridium_sordellii_MGYG_HGUT_00157__.RAST.CDS.2916, Paeniclostridium_sordellii_MGYG_HGUT_00157__.RAST.CDS.1970, Paeniclostridium_sordellii_MGYG_HGUT_00157__.RAST.CDS.268, Paeniclostridium_sordellii_MGYG_HGUT_00157__.RAST.CDS.186